Acetyl-CoA biosynthesis in Photorhabdus aegyptia

Class: Metabolic intermediate biosynthesis. Proteins placed by automatic annotation (unreviewed entries).

Sub-pathway: acetyl-CoA from acetate
Step 1 of 2: acetate kinase (EC 2.7.2.1). Genes: ackA (BA1DRAFT_03429, A0A022PEW3)
  acetate + ATP = acetyl phosphate + ADP [RHEA:11352]
Step 2 of 2: phosphate acetyltransferase (EC 2.3.1.8). Genes: BA1DRAFT_03430 (A0A022PHT6)
  acetyl-CoA + phosphate = acetyl phosphate + CoA [RHEA:19521]
